# Integrated stress response (ISR) signaling pathway - Desulfoferula mesophila
KEGG pathway dmp04156
Organism: Desulfoferula mesophila (Prokaryotes > Bacteria > Thermodesulfobacteriota > Desulfoferula)
The steps and any description are KEGG's general ones. This genome's genes are matched to them by orthology.
Class: Cellular Processes > Cell growth and death

## Genes
FAK_t00080: tRNA-Met [K14230]
FAK_t00290: tRNA-Met [K14230]
FAK_t00430: tRNA-Met [K14230]
dnaK (FAK_05680): chaperone protein DnaK [K04043]
groL (FAK_37090): 60 kDa chaperonin [K04077; EC 5.6.1.7]
